Organism: Vannielia litorea. Proteins placed by automatic annotation (unreviewed entries).

Member: anhydro-N-acetylmuramic acid kinase (EC 2.7.1.170). Genes: anmK (SAMN05444002_1178, A0A1N6EXF0)
  1,6-anhydro-N-acetyl-beta-muramate + ATP + H2O = N-acetyl-D-muramate 6-phosphate + ADP + H(+) [RHEA:24952]

Pathway: 1,6-anhydro-N-acetylmuramate degradation (amino-sugar metabolism) in Vannielia litorea.
